L-methionine biosynthesis via salvage pathway in Faecalibacterium prausnitzii

Class: Amino-acid biosynthesis. Proteins placed by automatic annotation (unreviewed entries).

Other members. Genes: mtnN (FPPS064S07_00052, A0A564SZH0)
